A KEGG organism pathway
Organism: Sturnira hondurensis (Eukaryotes > Animals > Mammals > Chiroptera)
Projected from a reference pathway through KEGG orthologs, so not all of it need apply to this organism.

## Interactions and regulation (reference wiring, genes placed by orthology)
* Key: -> activation, -| inhibition, => induced expression, =| repressed expression, --- binding, -+- dissociation, ..> indirect effect, -/- lost interaction, ... state change.
* MDM2 -| TP53
* CREBBP/EP300 -| TP53
* PSMC1 -| RB1

## Genes
* 118984120: pyruvate kinase PKM [K00873; EC 2.7.1.40]
* PKM (118987787): pyruvate kinase PKM isoform X1 [K00873; EC 2.7.1.40]
* PIK3CD (118986375): phosphatidylinositol 4,5-bisphosphate 3-kinase catalytic subunit delta isoform isoform X1 [K00922; EC 2.7.1.153]
* 118995662: phosphatidylinositol-4,5-bisphosphate 3-kinase catalytic subunit alpha/beta/delta [K00922; EC 2.7.1.153]
* PIK3CB (118997522): phosphatidylinositol 4,5-bisphosphate 3-kinase catalytic subunit beta isoform isoform X1 [K00922; EC 2.7.1.153]
* CDK1 (118998504): cyclin-dependent kinase 1 [K02087; EC 2.7.11.22, 2.7.11.23]
* CDK4 (118975891): cyclin-dependent kinase 4 [K02089; EC 2.7.11.22]
* CDK6 (119000945): cyclin-dependent kinase 6 [K02091; EC 2.7.11.22]
* ATP6V0D1 (118983865): V-type H+-transporting ATPase subunit d [K02146]
* ATP6V0D2 (118989892): V-type H+-transporting ATPase subunit d [K02146]
* BAD (118991674): bcl2-associated agonist of cell death isoform X1 [K02158]
* CASP3 (118993073): caspase-3 [K02187; EC 3.4.22.56]
* CDK2 (118975970): cyclin-dependent kinase 2 isoform X1 [K02206; EC 2.7.11.22]
* CHEK1 (118981405): serine/threonine-protein kinase Chk1 [K02216; EC 2.7.11.1]
* POLB (118993209): DNA polymerase beta [K02330; EC 2.7.7.7, 4.2.99.-]
* NFKB1 (118979949): nuclear factor NF-kappa-B p105 subunit isoform X1 [K02580]
* PIK3R2 (118975178): phosphatidylinositol 3-kinase regulatory subunit beta [K02649]
* PIK3R3 (118982454): phosphatidylinositol 3-kinase regulatory subunit gamma isoform X1 [K02649]
* PIK3R1 (118998595): phosphatidylinositol 3-kinase regulatory subunit alpha isoform X1 [K02649]
* HRAS (118982230): GTPase HRas isoform X1 [K02833]
* PSMC1 (118976569): 26S proteasome regulatory subunit 4 [K03062]
* TBPL1 (118986685): transcription initiation factor TFIID TATA-box-binding protein [K03120]
* TBPL2 (118992539): transcription initiation factor TFIID TATA-box-binding protein [K03120]
* TBP (119000563): transcription initiation factor TFIID TATA-box-binding protein [K03120]
* GTF2A1 (118976604): transcription initiation factor TFIIA large subunit [K03122]
* GTF2A1L (118988969): transcription initiation factor TFIIA large subunit [K03122]
* GTF2A2 (118992271): transcription initiation factor TFIIA small subunit [K03123]
* GTF2B (118997335): transcription initiation factor TFIIB [K03124]
* GTF2E1 (118990766): transcription initiation factor TFIIE subunit alpha [K03136]
* GTF2E2 (118993137): transcription initiation factor TFIIE subunit beta [K03137]
* GTF2H1 (118983080): transcription initiation factor TFIIH subunit 1 [K03141]
* GTF2H2 (118977505): transcription initiation factor TFIIH subunit 2 [K03142]
* GTF2H3 (118991020): transcription initiation factor TFIIH subunit 3 [K03143]
* GTF2H4 (118987605): transcription initiation factor TFIIH subunit 4 [K03144]
* LTBR (119002198): lymphotoxin beta receptor TNFR superfamily member 3 [K03159]
* TRADD (118983883): tumor necrosis factor receptor type 1-associated DEATH domain protein isoform X1 [K03171]
* TRAF1 (118995980): TNF receptor-associated factor 1 [K03172]
* TRAF2 (118980132): TNF receptor-associated factor 2 [K03173; EC 2.3.2.27]
* TRAF3 (118976597): TNF receptor-associated factor 3 isoform X1 [K03174]
* SKP2 (118998776): S-phase kinase-associated protein 2 isoform X1 [K03875]
* C3 (118984567): complement C3 [K03990]
* 118976232: C-C chemokine receptor type 3 [K04178]
* CCR4 (119004093): C-C chemokine receptor type 4 [K04179]
* 118976166: C-C chemokine receptor type 5 [K04180]
* CCR8 (118976195): C-C chemokine receptor type 8 [K04183]
* PRKACA (118984085): cAMP-dependent protein kinase catalytic subunit alpha [K04345; EC 2.7.11.11]
* PRKACB (118997372): cAMP-dependent protein kinase catalytic subunit beta isoform X1 [K04345; EC 2.7.11.11]
* GRB2 (119000762): growth factor receptor-bound protein 2 [K04364]
* MAPK3 (119000423): mitogen-activated protein kinase 3 [K04371; EC 2.7.11.24]
* MAPK1 (119001903): mitogen-activated protein kinase 1 [K04371; EC 2.7.11.24]
* ATF4 (119002317): cyclic AMP-dependent transcription factor ATF-4 [K04374]
* SRF (118991781): serum response factor [K04378]
* RAC1 (118995001): ras-related C3 botulinum toxin substrate 1 isoform X1 [K04392]
* CDC42 (118977719): cell division control protein 42 homolog isoform X1 [K04393]
* CASP8 (118985238): caspase-8 [K04398; EC 3.4.22.61]
* MAPKAPK2 (119001642): MAP kinase-activated protein kinase 2 isoform X1 [K04443; EC 2.7.11.1]
* JUN (118984936): transcription factor AP-1 [K04448]
* ATF2 (118985682): cyclic AMP-dependent transcription factor ATF-2 isoform X1 [K04450]
* TP53 (118974748): cellular tumor antigen p53 [K04451]
* NFKB2 (118999475): nuclear factor NF-kappa-B p100 subunit isoform X1 [K04469]
* CREBBP (118975816): CREB-binding protein isoform X1 [K04498; EC 2.3.1.48]
* EP300 (119002487): histone acetyltransferase p300 isoform X1 [K04498; EC 2.3.1.48]
* CCND1 (118998396): G1/S-specific cyclin-D1 [K04503]
* RHOA (118989480): transforming protein RhoA [K04513]
* RBL1 (118985448): retinoblastoma-like protein 1 [K04681]
* CDKN2B (118984060): cyclin-dependent kinase 4 inhibitor B [K04685]
* STAT3 (118978208): signal transducer and activator of transcription 3 isoform X1 [K04692]
* IRF9 (118980890): interferon regulatory factor 9 isoform X1 [K04693]
* NFKBIA (118993928): NF-kappa-B inhibitor alpha [K04734]
* RELA (118991736): transcription factor p65 [K04735]
* IL6ST (118981655): interleukin-6 receptor subunit beta [K05060]
* ACTN4 (118976344): alpha-actinin-4 isoform X1 [K05699]
* ACTN1 (118976594): alpha-actinin-1 isoform X1 [K05699]
* 118998950: alpha-actinin-4-like [K05699]
* SRC (118985454): proto-oncogene tyrosine-protein kinase Src isoform X1 [K05704; EC 2.7.10.2]
* PXN (118991171): paxillin [K05760]
* SCIN (118987309): adseverin isoform X1 [K05768]
* GSN (118995986): gelsolin isoform X1 [K05768]
* LYN (118974987): tyrosine-protein kinase Lyn isoform X1 [K05854; EC 2.7.10.2]
* SYK (118983557): tyrosine-protein kinase SYK isoform X1 [K05855; EC 2.7.10.2]
* CREB1 (118985184): cyclic AMP-responsive element-binding protein 1 isoform X1 [K05870]
* RBPJL (118985524): recombining binding protein suppressor of hairless-like protein isoform X1 [K06053]
* RBPJ (118985975): recombining binding protein suppressor of hairless isoform X1 [K06053]
* KAT2A (118977982): histone acetyltransferase KAT2A isoform X1 [K06062; EC 2.3.1.48]
* KAT2B (119004011): histone acetyltransferase KAT2B isoform X1 [K06062; EC 2.3.1.48]
* SNW1 (118976628): SNW domain-containing protein 1 [K06063]
* HDAC1 (118997724): histone deacetylase 1 isoform X1 [K06067; EC 3.5.1.98]
* HDAC2 (119000192): histone deacetylase 2 [K06067; EC 3.5.1.98]
* RB1 (118983966): retinoblastoma-associated protein isoform X1 [K06618]
* CDKN2A (118984061): cyclin-dependent kinase inhibitor 2A isoform X1 [K06621]
* CDKN1B (118978371): cyclin-dependent kinase inhibitor 1B [K06624]
* CDKN1A (118998962): cyclin-dependent kinase inhibitor 1 [K06625]
* CCNE2 (118995572): G1/S-specific cyclin-E2 isoform X1 [K06626]
* CCNE1 (119001171): G1/S-specific cyclin-E1 [K06626]
* 118974983: LOW QUALITY PROTEIN: cyclin-A2-like [K06627]
* CCNA1 (118994860): cyclin-A1 [K06627]
* CCNA2 (118995492): cyclin-A2 [K06627]
* YWHAE (119003777): 14-3-3 protein epsilon isoform X1 [K06630]
* MDM2 (118989366): E3 ubiquitin-protein ligase Mdm2 isoform X1 [K06643; EC 2.3.2.27]
* MAD1L1 (118995039): mitotic spindle assembly checkpoint protein MAD1 [K06679]
* 118974354: patr class I histocompatibility antigen, A-126 alpha chain-like isoform X1 [K06751]
* 118974356: HLA class I histocompatibility antigen, alpha chain E-like [K06751]
* 118974594: popy Class I histocompatibility antigen, A-1 alpha chain-like [K06751]
* 118974887: patr class I histocompatibility antigen, A-2 alpha chain-like [K06751]
* 118976536: HLA class I histocompatibility antigen, alpha chain G-like [K06751]
* 118977201: saoe class I histocompatibility antigen, A alpha chain-like [K06751]
* 118977214: patr class I histocompatibility antigen, alpha chain E-like [K06751]
* 118977705: HLA class I histocompatibility antigen, alpha chain F-like [K06751]
* 118978534: class I histocompatibility antigen, Gogo-B*0101 alpha chain-like [K06751]
* 118978541: HLA class I histocompatibility antigen, alpha chain G-like [K06751]
* 118978542: patr class I histocompatibility antigen, A-126 alpha chain-like isoform X1 [K06751]
* 118979575: LOW QUALITY PROTEIN: saoe class I histocompatibility antigen, A alpha chain-like [K06751]
* 118980727: H-2 class I histocompatibility antigen, Q9 alpha chain-like [K06751]
* 118980772: patr class I histocompatibility antigen, A-126 alpha chain-like [K06751]
* 118981397: saoe class I histocompatibility antigen, A alpha chain-like [K06751]
* 118981398: LOW QUALITY PROTEIN: patr class I histocompatibility antigen, A-126 alpha chain-like [K06751]
* 118981399: HLA class I histocompatibility antigen, alpha chain F-like [K06751]
* 118981513: H-2 class I histocompatibility antigen, alpha chain-like [K06751]
* 118981536: HLA class I histocompatibility antigen, alpha chain G-like isoform X1 [K06751]
* 118981733: popy Class I histocompatibility antigen, A-1 alpha chain-like isoform X1 [K06751]
* 118981759: patr class I histocompatibility antigen, A-126 alpha chain-like [K06751]
* 118982113: patr class I histocompatibility antigen, A-2 alpha chain-like isoform X1 [K06751]
* 118982708: popy class I histocompatibility antigen, alpha chain E-like isoform X1 [K06751]
* 118982813: patr class I histocompatibility antigen, A-2 alpha chain-like [K06751]
* 118982835: BOLA class I histocompatibility antigen, alpha chain BL3-7-like [K06751]
* 118982863: class I histocompatibility antigen, Gogo-B*0201 alpha chain-like [K06751]
* 118983746: BOLA class I histocompatibility antigen, alpha chain BL3-7-like [K06751]
* 118983999: saoe class I histocompatibility antigen, A alpha chain-like isoform X1 [K06751]
* 118984161: LOW QUALITY PROTEIN: patr class I histocompatibility antigen, A-2 alpha chain-like [K06751]
* 118984919: patr class I histocompatibility antigen, A-108 alpha chain-like [K06751]
* 118984920: LOW QUALITY PROTEIN: patr class I histocompatibility antigen, A-108 alpha chain-like [K06751]
* 118986505: patr class I histocompatibility antigen, B-2 alpha chain-like [K06751]
* 118986617: patr class I histocompatibility antigen, B-2 alpha chain-like [K06751]
* 118986866: popy Class I histocompatibility antigen, A-1 alpha chain-like isoform X1 [K06751]
* 118987037: patr class I histocompatibility antigen, A-2 alpha chain-like [K06751]
* 118987155: patr class I histocompatibility antigen, A-2 alpha chain-like [K06751]
* 118987156: saoe class I histocompatibility antigen, A alpha chain-like [K06751]
* 118991392: LOW QUALITY PROTEIN: patr class I histocompatibility antigen, A-2 alpha chain-like [K06751]
* 118991570: class I histocompatibility antigen, Gogo-C*0202 alpha chain-like isoform X1 [K06751]
* 118992170: class I histocompatibility antigen, Gogo-C*0202 alpha chain-like [K06751]
* 118992194: patr class I histocompatibility antigen, A-2 alpha chain-like [K06751]
* 118992220: patr class I histocompatibility antigen, A-126 alpha chain-like [K06751]
* 118993317: popy Class I histocompatibility antigen, A-1 alpha chain-like isoform X1 [K06751]
* 118994399: popy Class I histocompatibility antigen, A-1 alpha chain-like [K06751]
* 118995180: HLA class I histocompatibility antigen, alpha chain E-like [K06751]
* 118996659: class I histocompatibility antigen, Gogo-B*0102 alpha chain-like isoform X1 [K06751]
* 118996962: LOW QUALITY PROTEIN: patr class I histocompatibility antigen, A-126 alpha chain-like [K06751]
* 118997317: LOW QUALITY PROTEIN: patr class I histocompatibility antigen, A-126 alpha chain-like [K06751]
* 118997319: patr class I histocompatibility antigen, A-126 alpha chain-like [K06751]
* 118997469: HLA class I histocompatibility antigen, alpha chain F-like [K06751]
* 118999075: HLA class I histocompatibility antigen, alpha chain G-like [K06751]
* 118999079: patr class I histocompatibility antigen, A-126 alpha chain-like isoform X1 [K06751]
* 118999080: HLA class I histocompatibility antigen, alpha chain F-like isoform X1 [K06751]
* 118999324: patr class I histocompatibility antigen, A-126 alpha chain-like [K06751]
* 118999599: HLA class I histocompatibility antigen, alpha chain G-like [K06751]
* 119000606: saoe class I histocompatibility antigen, A alpha chain-like [K06751]
* 119001579: saoe class I histocompatibility antigen, A alpha chain-like [K06751]
* 119001581: patr class I histocompatibility antigen, A-2 alpha chain-like [K06751]
* 119002099: HLA class I histocompatibility antigen, B alpha chain-like [K06751]
* 119002841: class I histocompatibility antigen, Gogo-C*0202 alpha chain-like [K06751]
* 119003007: uncharacterized protein LOC119003007 [K06751]
* 119004008: patr class I histocompatibility antigen, A-2 alpha chain-like isoform X1 [K06751]
* IKBKG (118994325): NF-kappa-B essential modulator isoform X1 [K07210]
* KRAS (118978497): GTPase KRas isoform X1 [K07827]
* NRAS (118981977): GTPase NRas [K07828]
* RASA2 (118990759): ras GTPase-activating protein 2 isoform X1 [K08053]
* HPN (118982509): hepsin [K08665; EC 3.4.21.106]
* CREB5 (118983579): cyclic AMP-responsive element-binding protein 5 [K09047]
* CREB3L1 (118974492): cyclic AMP-responsive element-binding protein 3-like protein 1 isoform X1 [K09048]
* CREB3 (118979891): cyclic AMP-responsive element-binding protein 3 isoform X1 [K09048]
* CREB3L3 (118984506): cyclic AMP-responsive element-binding protein 3-like protein 3 isoform X1 [K09048]
* CREB3L2 (118989103): cyclic AMP-responsive element-binding protein 3-like protein 2 [K09048]
* CREB3L4 (118990202): cyclic AMP-responsive element-binding protein 3-like protein 4 [K09048]
* ATF6B (118991453): cyclic AMP-dependent transcription factor ATF-6 beta isoform X1 [K09049]
* REL (118988401): proto-oncogene c-Rel isoform X1 [K09254]
* IRF7 (118982245): interferon regulatory factor 7 isoform X1 [K09447]
* DNAJA3 (118975755): DnaJ homolog subfamily A member 3 [K09504]
* TRAF5 (119004242): TNF receptor-associated factor 5 isoform X1 [K09849]
* PMAIP1 (118979233): phorbol-12-myristate-13-acetate-induced protein 1 [K10131]
* CCND2 (118999952): G1/S-specific cyclin-D2 [K10151]
* CCND3 (118991404): G1/S-specific cyclin-D3 isoform X1 [K10152]
* UBE3A (118992059): ubiquitin-protein ligase E3A [K10587; EC 2.3.2.26]
* DDB1 (118996903): DNA damage-binding protein 1 [K10610]
* UBR4 (118986282): E3 ubiquitin-protein ligase UBR4 isoform X1 [K10691; EC 2.3.2.27]
* JAK1 (118985040): tyrosine-protein kinase JAK1 [K11217; EC 2.7.10.2]
* JAK3 (118975019): tyrosine-protein kinase JAK3 [K11218; EC 2.7.10.2]
* 118978082: signal transducer and activator of transcription 5A [K11223]
* 118977990: signal transducer and activator of transcription 5B [K11224]
* H2BK1 (118975514): histone H2B type 2-E1 [K11252]
* 118977426: histone H2B subacrosomal variant-like [K11252]
* 118977897: histone H2B type 1-K [K11252]
* 118977905: histone H2B type 1-M-like [K11252]
* 118977907: histone H2B type 1-M [K11252]
* H2BC12 (118977908): histone H2B type 1-K [K11252]
* 118977909: histone H2B type 1-M-like [K11252]
* 118977910: histone H2B type 1-C/E/F/G/I [K11252]
* 118981985: histone H2B type 2-E [K11252]
* 118982028: histone H2B type 2-F [K11252]
* 118982829: histone H2B [K11252]
* 118990674: histone H2B type 1-A [K11252]
* 118990675: histone H2B type 1-A [K11252]
* 118990698: histone H2B type 1-C/E/F/G/I [K11252]
* 118990699: histone H2B type 1-B-like [K11252]
* 118990700: histone H2B type 1-C/E/F/G/I [K11252]
* 118990701: histone H2B type 1-C/E/F/G/I-like [K11252]
* 118990702: histone H2B type 1-C/E/F/G/I [K11252]
* 118990703: histone H2B type 1-C/E/F/G/I [K11252]
* 118990710: histone H2B type 1-C/E/F/G/I [K11252]
* 118990711: histone H2B type 1-C/E/F/G/I [K11252]
* 118990720: histone H2B type 1-M-like [K11252]
* H4C9 (118977911): histone H4 [K11254]
* 118977912: histone H4 [K11254]
* 118982827: histone H4 [K11254]
* 118986237: histone H4 [K11254]
* 118990704: histone H4 [K11254]
* 118990705: histone H4 [K11254]
* 118990706: histone H4 [K11254]
* 118990712: histone H4 [K11254]
* 118990713: histone H4 [K11254]
* HDAC3 (118998487): histone deacetylase 3 [K11404; EC 3.5.1.98]
* HDAC8 (118994867): histone deacetylase 8 isoform X1 [K11405; EC 3.5.1.98]
* HDAC5 (119002181): histone deacetylase 5 isoform X1 [K11406; EC 3.5.1.98]
* HDAC4 (119003120): histone deacetylase 4 isoform X1 [K11406; EC 3.5.1.98]
* HDAC6 (118998322): histone deacetylase 6 isoform X1 [K11407; EC 3.5.1.98]
* HDAC7 (118997447): histone deacetylase 7 isoform X1 [K11408; EC 3.5.1.98]
* HDAC9 (118993771): histone deacetylase 9 isoform X1 [K11409; EC 3.5.1.98]
* HDAC11 (118980847): histone deacetylase 11 [K11418; EC 3.5.1.98]
* DDX3X (118994500): ATP-dependent RNA helicase DDX3X isoform X1 [K11594; EC 5.6.2.7]
* 119000750: ATP-dependent RNA helicase DDX3X-like [K11594; EC 5.6.2.7]
* CHD4 (119002343): chromodomain-helicase-DNA-binding protein 4 isoform X1 [K11643; EC 5.6.2.-]
* 118992721: ubiquitin carboxyl-terminal hydrolase 7-like [K11838; EC 3.4.19.12]
* 118992723: ubiquitin carboxyl-terminal hydrolase 7 [K11838; EC 3.4.19.12]
* DLG1 (118980856): disks large homolog 1 isoform X1 [K12076]
* EGR2 (118998495): early growth response protein 2 [K12496]
* EGR3 (118975138): early growth response protein 3 [K12497]
* HNRNPK (118979820): heterogeneous nuclear ribonucleoprotein K [K12886]
* 118989123: heterogeneous nuclear ribonucleoprotein K [K12886]
* BAK1 (118991499): bcl-2 homologous antagonist/killer [K14021]
* VDAC3 (118993210): voltage-dependent anion channel protein 3 [K15041]
* VAC14 (118999238): vacuole morphology and inheritance protein 14 [K15305]
* RANBP1 (119001797): Ran-binding protein 1 [K15306]
* SP100 (118999166): nuclear body protein Sp100 [K15413]
* SND1 (118989180): staphylococcal nuclease domain-containing protein 1 [K15979]
* MRPS18B (118987622): small subunit ribosomal protein S18b, mitochondrial [K16174]
* SCRIB (118988804): protein scribble [K16175]
* EIF2AK2 (119001265): interferon-induced, double-stranded RNA-activated protein kinase isoform X1 [K16195; EC 2.7.11.1]
* YWHAB (118985519): 14-3-3 protein beta\/alpha [K16197]
* YWHAZ (118988564): 14-3-3 protein zeta\/delta [K16197]
* YWHAQ (118988752): 14-3-3 protein theta [K16197]
* 118976093: 14-3-3 protein gamma-like [K16198]
* YWHAH (118991320): 14-3-3 protein eta [K16198]
* YWHAG (118992821): 14-3-3 protein gamma [K16198]
* RBL2 (119001122): retinoblastoma-like protein 2 [K16332]
* HDAC10 (118988985): polyamine deacetylase HDAC10 isoform X1 [K18671; EC 3.5.1.98]

This pathway is Viral carcinogenesis - Sturnira hondurensis.
KEGG pathway shon05203
Class: Human Diseases > Cancer: overview
